A KEGG organism pathway
Organism: Thermodesulfovibrio yellowstonii (Prokaryotes > Bacteria > Nitrospirota > Thermodesulfovibrio)
Projected from a reference pathway through KEGG orthologs, so not all of it need apply to this organism.

## Reaction sequence 1 (genes listed for only part of it)
(1) 5-Phospho-alpha-D-ribose 1-diphosphate <=> 1-(5-Phospho-D-ribosyl)-ATP. 1-(5-Phospho-D-ribosyl)-ATP + Diphosphate <=> ATP + 5-Phospho-alpha-D-ribose 1-diphosphate (R01071, EC 2.4.2.17). Catalysed by ATP phosphoribosyltransferase: hisG (THEYE_A0436).
(2) 1-(5-Phospho-D-ribosyl)-ATP => Phosphoribosyl-AMP. Reaction R04035. No gene is listed for this step.
(3) Phosphoribosyl-AMP => 5-(5-Phospho-D-ribosylaminoformimino)-1-(5-phosphoribosyl)-imidazole-4-carboxamide. Phosphoribosyl-AMP + H2O <=> 5-(5-Phospho-D-ribosylaminoformimino)-1-(5-phosphoribosyl)-imidazole-4-carboxamide (R04037, EC 3.5.4.19). Catalysed by phosphoribosyl-AMP cyclohydrolase: THEYE_A0786.
(4) 5-(5-Phospho-D-ribosylaminoformimino)-1-(5-phosphoribosyl)-imidazole-4-carboxamide <=> N-(5'-Phospho-D-1'-ribulosylformimino)-5-amino-1-(5''-phospho-D-ribosyl)-4-imidazolecarboxamide (R04640, EC 5.3.1.16). Catalysed by phosphoribosylformimino-5-aminoimidazole carboxamide ribotide isomerase: hisA (THEYE_A1955).
(5) N-(5'-Phospho-D-1'-ribulosylformimino)-5-amino-1-(5''-phospho-D-ribosyl)-4-imidazolecarboxamide => D-erythro-1-(Imidazol-4-yl)glycerol 3-phosphate. N-(5'-Phospho-D-1'-ribulosylformimino)-5-amino-1-(5''-phospho-D-ribosyl)-4-imidazolecarboxamide + L-Glutamine <=> D-erythro-1-(Imidazol-4-yl)glycerol 3-phosphate + 1-(5'-Phosphoribosyl)-5-amino-4-imidazolecarboxamide + L-Glutamate (R04558, EC 4.3.2.10). Catalysed by imidazole glycerol-phosphate synthase subunit HisF: hisF (THEYE_A1958); imidazole glycerol-phosphate synthase subunit HisH: hisH (THEYE_A0070).
(6) D-erythro-1-(Imidazol-4-yl)glycerol 3-phosphate => 3-(Imidazol-4-yl)-2-oxopropyl phosphate. D-erythro-1-(Imidazol-4-yl)glycerol 3-phosphate <=> 3-(Imidazol-4-yl)-2-oxopropyl phosphate + H2O (R03457, EC 4.2.1.19). Catalysed by imidazoleglycerol-phosphate dehydratase: hisB (THEYE_A0970).
(7) 3-(Imidazol-4-yl)-2-oxopropyl phosphate <=> L-Histidinol phosphate. L-Histidinol phosphate + 2-Oxoglutarate <=> 3-(Imidazol-4-yl)-2-oxopropyl phosphate + L-Glutamate (R03243, EC 2.6.1.9). Catalysed by histidinol-phosphate aminotransferase: hisC1 (THEYE_A0971), hisC2 (THEYE_A1764).
(8) L-Histidinol phosphate => L-Histidinol. Reaction R03013. No gene is listed for this step.
(9) L-Histidinol => L-Histidinal. L-Histidinol + NAD+ <=> L-Histidinal + NADH + H+ (R03012, EC 1.1.1.23). Catalysed by histidinol dehydrogenase: hisD (THEYE_A1817).
(10) L-Histidinal => L-Histidine. L-Histidinal + H2O + NAD+ <=> L-Histidine + NADH + H+ (R01163, EC 1.1.1.23). Catalysed by histidinol dehydrogenase: hisD.

Name of this pathway: Histidine metabolism - Thermodesulfovibrio yellowstonii
KEGG pathway tye00340
Class: Metabolism > Amino acid metabolism
